A KEGG organism pathway
Organism: Stenotrophomonas geniculata (Prokaryotes > Bacteria > other Gammaproteobacteria > Stenotrophomonas)
Derived from the reference map by orthology, which does not show that the pathway is active here.

## Reactions
* Daidzin => Daidzein. Daidzin + H2O <=> Daidzein + beta-D-Glucose (R13051, EC 3.2.1.21). Catalysed by beta-glucosidase: RKE57_01560, RKE57_10945, RKE57_10970, RKE57_12565.
* Genistin => Genistein. Genistin + H2O <=> Genistein + beta-D-Glucose (R13052, EC 3.2.1.21). Catalysed by beta-glucosidase: RKE57_01560, RKE57_10945, RKE57_10970, RKE57_12565.
* Isoquercitrin => Quercetin. Isoquercitrin + H2O <=> Quercetin + beta-D-Glucose (R13065, EC 3.2.1.21). Catalysed by beta-glucosidase: RKE57_01560, RKE57_10945, RKE57_10970, RKE57_12565.
* Naringenin 7-O-beta-D-glucoside => Naringenin. Naringenin 7-O-beta-D-glucoside + H2O <=> Naringenin + beta-D-Glucose (R13081, EC 3.2.1.21). Catalysed by beta-glucosidase: RKE57_01560, RKE57_10945, RKE57_10970, RKE57_12565.

The pathway described above: Degradation of flavonoids - Stenotrophomonas geniculata
KEGG pathway sgen00946
Class: Metabolism > Biosynthesis of other secondary metabolites
